Base excision repair - Microaceticoccus formicicus
KEGG pathway mfom03410
Organism: Microaceticoccus formicicus (Prokaryotes > Bacteria > other Bacillota > Microaceticoccus)
Derived from the reference map by orthology, which does not show that the pathway is active here.
Only part of this genome's gene assignments is listed here.
Class: Genetic Information Processing > Replication and repair

Base excision repair (BER) is the predominant DNA damage repair pathway for the processing of small base lesions, derived from oxidation and alkylation damages. BER is normally defined as DNA repair initiated by lesion-specific DNA glycosylases and completed by either of the two sub-pathways: short-patch BER where only one nucleotide is replaced and long-patch BER where 2-13 nucleotides are replaced. Each sub-pathway of BER relies on the formation of protein complexes that assemble at the site of the DNA lesion and facilitate repair in a coordinated fashion. This process of complex formation appears to provide an increase in specificity and efficiency to the BER pathway, thereby facilitating the maintenance of genome integrity by preventing the accumulation of highly toxic repair intermediates.

## Genes
  ligA (VZL98_09755): DNA ligase (NAD+) [K01972; EC 6.5.1.2]
  polA (VZL98_04115): DNA polymerase I [K02335; EC 2.7.7.7]
  recJ (VZL98_04595): single-stranded-DNA-specific exonuclease [K07462; EC 3.1.-.-]
  nth (VZL98_02775): endonuclease III [K10773; EC 3.2.2.-, 4.2.99.18]
